Organism: Heliophilum fasciatum. Proteins placed by automatic annotation (unreviewed entries).

Member: beta-ketoacyl-[acyl-carrier-protein] synthase III (EC 2.3.1.180); branched-chain beta-ketoacyl-[acyl-carrier-protein] synthase (EC 2.3.1.300). Genes: fabH (EDD73_11630, A0A4V2SWU6)
  malonyl-[ACP] + acetyl-CoA + H(+) = 3-oxobutanoyl-[ACP] + CO2 + CoA [RHEA:12080]
  2-methylpropanoyl-CoA + malonyl-[ACP] + H(+) = 4-methyl-3-oxopentanoyl-[ACP] + CO2 + CoA [RHEA:42268]
  3-methylbutanoyl-CoA + malonyl-[ACP] + H(+) = 5-methyl-3-oxohexanoyl-[ACP] + CO2 + CoA [RHEA:42272]
  (2S)-2-methylbutanoyl-CoA + malonyl-[ACP] + H(+) = (4S)-4-methyl-3-oxohexanoyl-[ACP] + CO2 + CoA [RHEA:42276]
Member: 3-oxoacyl-[acyl-carrier-protein] reductase (EC 1.1.1.100). Genes: EDD73_11627 (A0A4R2RKP6)
  a (3R)-hydroxyacyl-[ACP] + NADP(+) = a 3-oxoacyl-[ACP] + NADPH + H(+) [RHEA:17397]
Member: beta-ketoacyl-[acyl-carrier-protein] synthase I (EC 2.3.1.41); beta-ketoacyl-[acyl-carrier-protein] synthase II (EC 2.3.1.179). Genes: EDD73_11624 (A0A4R2RIQ4)
  a fatty acyl-[ACP] + malonyl-[ACP] + H(+) = a 3-oxoacyl-[ACP] + holo-[ACP] + CO2 [RHEA:22836]
  (9Z)-hexadecenoyl-[ACP] + malonyl-[ACP] + H(+) = 3-oxo-(11Z)-octadecenoyl-[ACP] + holo-[ACP] + CO2 [RHEA:55040]
Other members. Genes: acpP (EDD73_11626, A0A4R2RIQ7)

Pathway: fatty acid biosynthesis (lipid metabolism) in Heliophilum fasciatum.
